RNA processing > RNA surveillance > exosome complex > associated co-factor activities > Nuclear Exosome Targeting (NEXT) activation complex > component ZCCHC8
Eragrostis curvula, MapMan bin assignment (PLAZA 5.0)

Identifier: 16.4.1.2.3.3
Parent bin: RNA processing > RNA surveillance > exosome complex > associated co-factor activities > Nuclear Exosome Targeting (NEXT) activation complex

Genes assigned to this bin (2):
- EJB05_45450
- EJB05_52868
